Cell cycle organisation > cytokinesis > cell-plate formation > cell-plate-SNARE assembly protein (SEC11/KEULE)
Zoysia japonica ssp. nagirizaki, MapMan bin assignment (PLAZA 5.0)

Identifier: 13.4.2.4
Parent bin: Cell cycle organisation > cytokinesis > cell-plate formation

Genes assigned to this bin (2):
- Zjn_sc00006.1.g08160.1.am.mkhc
- Zjn_sc00017.1.g05940.1.am.mkhc
